Menaquinone biosynthesis in Formosa agariphila KMM 3901

Class: Quinol/quinone metabolism. Proteins placed by automatic annotation (unreviewed entries).

Sub-pathway: menaquinol from 1,4-dihydroxy-2-naphthoate
Step 1 of 2: 1,4-dihydroxy-2-naphthoate polyprenyltransferase (EC 2.5.1.74). Genes: menA (BN863_12090, T2KKH9)
  an all-trans-polyprenyl diphosphate + 1,4-dihydroxy-2-naphthoate + H(+) = a 2-demethylmenaquinol + CO2 + diphosphate [RHEA:26478]
Step 2 of 2: demethylmenaquinone methyltransferase (EC 2.1.1.163). Genes: menG (BN863_4820, T2KJM5)
  a 2-demethylmenaquinol + S-adenosyl-L-methionine = a menaquinol + S-adenosyl-L-homocysteine + H(+) [RHEA:42640]

Not placed at a step:
Member: 2-succinyl-5-enolpyruvyl-6-hydroxy-3-cyclohexene-1-carboxylic-acid synthase (EC 2.2.1.9). Genes: menD (BN863_12050, T2KJ56)
  isochorismate + 2-oxoglutarate + H(+) = 5-enolpyruvoyl-6-hydroxy-2-succinyl-cyclohex-3-ene-1-carboxylate + CO2 [RHEA:25593]
Member: 1,4-dihydroxy-2-naphthoyl-CoA synthase (EC 4.1.3.36). Genes: menB (BN863_12080, T2KJH5)
  2-succinylbenzoyl-CoA + H(+) = 1,4-dihydroxy-2-naphthoyl-CoA + H2O [RHEA:26562]
